Organism: Miscanthus lutarioriparius. Proteins placed by automatic annotation (unreviewed entries).

Other members. Genes: NCGR_LOCUS240 (A0A811M5L3), NCGR_LOCUS5578 (A0A811MLU7), NCGR_LOCUS13629 (A0A811NCI9), NCGR_LOCUS17707 (A0A811NJT9), NCGR_LOCUS19352 (A0A811NNR5), NCGR_LOCUS22438 (A0A811NZ70), NCGR_LOCUS21391 (A0A811NZI7), NCGR_LOCUS21951 (A0A811P153), NCGR_LOCUS23663 (A0A811P635), NCGR_LOCUS25615 (A0A811P6F7), NCGR_LOCUS26983 (A0A811PBK2), NCGR_LOCUS26658 (A0A811PCP0), NCGR_LOCUS28263 (A0A811PF10), NCGR_LOCUS28817 (A0A811PFI8), NCGR_LOCUS26690 (A0A811PH42), NCGR_LOCUS27660 (A0A811PIB3), NCGR_LOCUS28609 (A0A811PID3), NCGR_LOCUS31826 (A0A811PJP5), NCGR_LOCUS34328 (A0A811PRT9), NCGR_LOCUS30713 (A0A811PTB1), NCGR_LOCUS34036 (A0A811Q2E8), NCGR_LOCUS33701 (A0A811Q3B7), NCGR_LOCUS35237 (A0A811Q618), NCGR_LOCUS37873 (A0A811QC09), NCGR_LOCUS42490 (A0A811QMX8), NCGR_LOCUS42502 (A0A811QS98), NCGR_LOCUS43950 (A0A811QUF0), NCGR_LOCUS46639 (A0A811QXF6), NCGR_LOCUS46522 (A0A811R0K5), NCGR_LOCUS49711 (A0A811R8P1), NCGR_LOCUS50473 (A0A811RBB0), NCGR_LOCUS52909 (A0A811RI26), NCGR_LOCUS58608 (A0A811RZK2), NCGR_LOCUS65728 (A0A811SFQ3), NCGR_LOCUS65943 (A0A811SI60), NCGR_LOCUS67864 (A0A811SNM4), NCGR_LOCUS67735 (A0A811SR93)

Pathway: glycosylphosphatidylinositol-anchor biosynthesis (glycolipid biosynthesis) in Miscanthus lutarioriparius.
